TRNA-queuosine biosynthesis in Ideonella dechloratans

Class: tRNA modification. Proteins placed by automatic annotation (unreviewed entries).

Member: preQ1 synthase (EC 1.7.1.13). Genes: queF (F7Q92_16650, A0A643F8Z9)
  7-aminomethyl-7-carbaguanine + 2 NADP(+) = 7-cyano-7-carbaguanine + 2 NADPH + 3 H(+) [RHEA:13409]
Member: tRNA-guanosine(34) preQ1 transglycosylase (EC 2.4.2.29). Genes: tgt (F7Q92_03695, A0A643FG44)
  7-aminomethyl-7-carbaguanine + guanosine(34) in tRNA = 7-aminomethyl-7-carbaguanosine(34) in tRNA + guanine [RHEA:24104]
Member: S-adenosylmethionine:tRNA ribosyltransferase-isomerase (EC 2.4.99.17). Genes: queA (F7Q92_03675, A0A643FIU3)
  7-aminomethyl-7-carbaguanosine(34) in tRNA + S-adenosyl-L-methionine = epoxyqueuosine(34) in tRNA + adenine + L-methionine + 2 H(+) [RHEA:32155]
Member: epoxyqueuosine reductase (EC 1.17.99.6). Genes: queG (F7Q92_06650, A0A643FDU0)
  epoxyqueuosine(34) in tRNA + AH2 = queuosine(34) in tRNA + A + H2O [RHEA:32159]
